Organism: Oryza alta
Source: MapMan bin assignment (PLAZA 5.0)

Component cpTatC (2):
GWHGAZTO002878 GWHGAZTO055230

Component Tha4 (2):
GWHGAZTO025630, GWHGAZTO075572

Component HCF106 (2):
GWHGAZTO085443, GWHGAZTO036548

MapMan bin: Protein translocation > chloroplast > thylakoid membrane Tat translocation system
Identifier: 23.1.6
Parent bin: Protein translocation > chloroplast
Child terms with annotated genes: Protein translocation > chloroplast > thylakoid membrane Tat translocation system > component cpTatC (2); Protein translocation > chloroplast > thylakoid membrane Tat translocation system > component Tha4 (2); Protein translocation > chloroplast > thylakoid membrane Tat translocation system > component HCF106 (2)
